Dioxin degradation in Sphingomonas sp. MM-1
Subsystem of Path2Models BMID000000142164, a genome-scale metabolic model of Sphingomonas sp. MM-1. It holds 3 reactions and 3 genes.
The model assigns no subsystems; reactions are grouped by the KEGG pathway of their KEGG reaction, so a group may be only a fragment of its pathway. Arrows are two-way because the pipeline did not curate directions.

reaction | equation | compartment | EC | gene rule | PMID
MNXR3976_i: R02601 | H2O + 2-Hydroxy-2,4-pentadienoate ⇌ 4-hydroxy-2-oxopentanoate | intracellular | 4.2.1.-, 4.2.1.80 | G432_01985 | -
MNXR2997_i: 4-hydroxy-2-oxopentanoate pyruvate-lyase (acetaldehyde-forming) | pyruvate + acetaldehyde ⇌ 4-hydroxy-2-oxopentanoate | intracellular | 4.1.3.39 | G432_01975 | -
MNXR353_i: acetaldehyde:NAD+ oxidoreductase (CoA-acetylating) | H(+) + NADH(2-) + acetyl-CoA(4-) ⇌ CoA + acetaldehyde + NAD(+) | intracellular | 1.2.1.10 | G432_01980 | -

Genes: G432_01975, G432_01985, G432_01980